One subsystem of AGORA2 Escherichia coli ERR2221318, a genome-scale metabolic model of Escherichia coli ERR2221318, version 2.01: 9 reactions and 16 genes.

1. glutamate racemase, EC 5.1.1.3
   D-Glutamate <=> L-glutamate  (cytosol)
   Genes: ERR2221318.contigs.RAST.CDS.1359
   MetaNetX MNXR31606

2. 4-aminobutyrate transaminase, EC 2.6.1.19
   4-Aminobutanoate + 2-Oxoglutarate <=> L-glutamate + Succinic semialdehyde  (cytosol)
   Genes: ERR2221318.contigs.RAST.CDS.340 or ERR2221318.contigs.RAST.CDS.1611
   MetaNetX MNXR30569

3. Glutamine Synthetase, EC 6.3.1.2
   ATP + L-glutamate + Ammonium => ADP + L-glutamine + H+ + phosphate  (cytosol)
   Genes: ERR2221318.contigs.RAST.CDS.1511
   Rhea 16172; KEGG R00253; MetaNetX MNXR100024

4. glutaminase, EC 1.4.1.13, 1.4.7.1, 3.5.1.2, 3.5.1.38, 4.3.3.6, 6.3.4.2, 6.3.5.2, 6.3.5.4, 6.3.5.5
   L-glutamine + H2O => L-glutamate + Ammonium  (cytosol)
   Genes: ERR2221318.contigs.RAST.CDS.4125 or ERR2221318.contigs.RAST.CDS.4375
   Rhea 15892; KEGG R00256; MetaNetX MNXR100030

5. Glutamate Decarboxylase, EC 4.1.1.15
   L-glutamate + H+ => 4-Aminobutanoate + CO2  (cytosol)
   Genes: ERR2221318.contigs.RAST.CDS.4340 or ERR2221318.contigs.RAST.CDS.205 or ERR2221318.contigs.RAST.CDS.3290 or ERR2221318.contigs.RAST.CDS.2691
   Rhea 17788; KEGG R00261; MetaNetX MNXR95942

6. glutamate dehydrogenase (NADP), EC 1.4.1.4
   L-glutamate + H2O + NADP+ <=> 2-Oxoglutarate + H+ + NADPH + Ammonium  (cytosol)
   Genes: ERR2221318.contigs.RAST.CDS.4579
   MetaNetX MNXR82980

7. L-Glutamate:NADP+ oxidoreductase (transaminating), EC 1.4.1.13
   2 L-glutamate + NADP+ <=> 2-Oxoglutarate + L-glutamine + H+ + NADPH  (cytosol)
   Genes: (ERR2221318.contigs.RAST.CDS.353 or ERR2221318.contigs.RAST.CDS.2903) and (ERR2221318.contigs.RAST.CDS.2904 or ERR2221318.contigs.RAST.CDS.4365)
   MetaNetX MNXR31609

8. 1-pyrroline-5-carboxylate dehydrogenase, EC 1.5.1.12
   1-Pyrroline-5-carboxylate + 2 H2O + NAD+ => L-glutamate + H+ + NADH  (cytosol)
   Genes: ERR2221318.contigs.RAST.CDS.3666
   MetaNetX MNXR69619

9. 1-pyrroline-5-carboxylate dehydrogenase, EC 1.5.1.12
   L-Glutamate 5-semialdehyde + H2O + NAD+ => L-glutamate + 2 H+ + NADH  (cytosol)
   Genes: ERR2221318.contigs.RAST.CDS.3666
   MetaNetX MNXR32297

Subsystem: Glutamate metabolism